A KEGG organism pathway
Organism: Slackia exigua (Prokaryotes > Bacteria > Actinomycetota > Slackia)
Genes are placed on KEGG's reference pathway by orthology. The organism may not use every step.
Only part of this genome's gene assignments is listed here.

[Reactions]
  CDP-diacylglycerol => Phosphatidylglycerophosphate. CDP-diacylglycerol + sn-Glycerol 3-phosphate <=> CMP + Phosphatidylglycerophosphate (R01801, EC 2.7.8.5). Catalysed by CDP-diacylglycerol---glycerol-3-phosphate 3-phosphatidyltransferase: pgsA (M1L65_04080).

Name of this pathway: Glycerophospholipid metabolism - Slackia exigua
KEGG pathway seig00564
Class: Metabolism > Lipid metabolism
